Glycolysis in Brucella daejeonensis

Class: Carbohydrate degradation. Proteins placed by automatic annotation (unreviewed entries).

Sub-pathway: D-glyceraldehyde 3-phosphate and glycerone phosphate from D-glucose
Step 2 of 4: glucose-6-phosphate isomerase (EC 5.3.1.9). Genes: pgi (FHS76_002251, A0A7W9ELG7)
  alpha-D-glucose 6-phosphate = beta-D-fructose 6-phosphate [RHEA:11816]
Step 4 of 4: fructose-bisphosphate aldolase (EC 4.1.2.13). Genes: FHS76_002810 (A0A7W9AZA5), FHS76_003899 (A0A7W9B177), FHS76_001947 (A0A7W9EL85)
  beta-D-fructose 1,6-bisphosphate = D-glyceraldehyde 3-phosphate + dihydroxyacetone phosphate [RHEA:14729]

Sub-pathway: D-glyceraldehyde 3-phosphate from glycerone phosphate
Step 1 of 1: triose-phosphate isomerase (EC 5.3.1.1). Genes: tpiA (FHS76_001691, A0A7W9AWC8), FHS76_001945 (A0A7W9AWU5)
  D-glyceraldehyde 3-phosphate = dihydroxyacetone phosphate [RHEA:18585]

Sub-pathway: pyruvate from D-glyceraldehyde 3-phosphate
Step 2 of 5: phosphoglycerate kinase (EC 2.7.2.3). Genes: pgk (FHS76_002808, A0A7W9AYF5)
  (2R)-3-phosphoglycerate + ATP = (2R)-3-phospho-glyceroyl phosphate + ADP [RHEA:14801]
Step 3 of 5: phosphoglycerate mutase (2,3-diphosphoglycerate-dependent) (EC 5.4.2.11); phosphoglycerate mutase (2,3-diphosphoglycerate-independent) (EC 5.4.2.12). Genes: gpmA (FHS76_002994, A0A7W9AYS8)
  (2R)-2-phosphoglycerate = (2R)-3-phosphoglycerate [RHEA:15901]
Step 4 of 5: phosphopyruvate hydratase (EC 4.2.1.11). Genes: eno (FHS76_001696, A0A7W9EL03)
  (2R)-2-phosphoglycerate = phosphoenolpyruvate + H2O [RHEA:10164]
Step 5 of 5: pyruvate kinase (EC 2.7.1.40). Genes: FHS76_002827 (A0A7W9AYW4)
  pyruvate + ATP = phosphoenolpyruvate + ADP + H(+) [RHEA:18157]
